Organism: Lentilactobacillus farraginis DSM 18382 = JCM 14108. Proteins placed by automatic annotation (unreviewed entries).

Member: acyl phosphate:glycerol-3-phosphate acyltransferase (EC 2.3.1.275). Genes: plsY (FD41_GL002416, X0PJF6)
  an acyl phosphate + sn-glycerol 3-phosphate = a 1-acyl-sn-glycero-3-phosphate + phosphate [RHEA:34075]
Member: phosphate acyltransferase (EC 2.3.1.274). Genes: plsX (FD41_GL002432, A0A0R1W357)
  a fatty acyl-[ACP] + phosphate = an acyl phosphate + holo-[ACP] [RHEA:42292]

Pathway: phospholipid metabolism (lipid metabolism) in Lentilactobacillus farraginis DSM 18382 = JCM 14108.
